Organism: Mus musculus
Source: Rat Genome Database disease ontology annotations
Evidence codes: ISO sequence orthology

Genes annotated directly (1):
- Rfxank (regulatory factor X-associated ankyrin-containing protein): ISO from OMIM; ISO from ClinVar PMID:10803838

Disease: MHC CLASS II DEFICIENCY 2
This disease is an immunodeficiency characterized by the onset of recurrent infections (bacterial, viral, fungal, parasitic) in early infancy. Features include failure to thrive, chronic diarrhea, and pulmonary infections. Laboratory studies show decreased numbers of CD4+ T cells with increased CD8+ T cells, impaired T-cell responses, hypogammaglobulinemia, inverted CD4:CD8 ratio, and decreased or absent expression of type II MHC antigens (e.g., HLA-DR, -DQ, and -DP) on the cell surface.
Identifier: DOID:9008745
Synonyms: BARE LYMPHOCYTE SYNDROME, TYPE II, COMPLEMENTATION GROUP B; MHC2D2; RFXANK-RELATED CONDITION
Parent terms: is a MHC class II deficiency
